Organism: Brassica rapa
Source: PlantRegMap
Method: promoter motif matches that lie in conserved elements or pass the FunTFBS conservation filter

Targets with a functional binding site (FunTFBS) (19):
LOC103830477, LOC103834490, LOC103834842, LOC103835644, LOC103838057, LOC103838284, LOC103841670, LOC103846446, LOC103848829, LOC103853184, LOC103856894, LOC103856895, LOC103860142, LOC103860809, LOC103861352, LOC103863496, LOC103867369, LOC103874312, TRNAP-UGG

Targets with a motif in a conserved element (45):
LOC103827972, LOC103828069, LOC103828206, LOC103830135, LOC103831990, LOC103835255, LOC103835965, LOC103835967, LOC103836391, LOC103836787, LOC103838410, LOC103840487, LOC103843645, LOC103845393, LOC103845923, LOC103845947, LOC103847143, LOC103849914, LOC103853207, LOC103853328, LOC103854493, LOC103855707, LOC103856518, LOC103857952, LOC103858023,
LOC103858244, LOC103859489, LOC103860372, LOC103860514, LOC103860959, LOC103862804, LOC103864884, LOC103865973, LOC103866679, LOC103867158, LOC103868048, LOC103869281, LOC103870287, LOC103870394, LOC103870395, LOC103870396, LOC103870808, LOC103871630, LOC103873746, LOC103874036

Regulon: LOC103837853 targets
Product: zinc-finger homeodomain protein 6
